Isoprenoid biosynthesis in Parolsenella catena JCM 31932

Genome GCF_003966955.1 (Actinomycetota); 9 of 18 orthologous groups present.

- GpsA, Glycerol-3-phosphate dehydrogenase (COG0240; EC 1.1.1.94): Pcatena_RS04035 (WP_126421849.1, 341 aa)
  (1) sn-glycerol 3-phosphate + NAD(+) = dihydroxyacetone phosphate + NADH + H(+). (2) sn-glycerol 3-phosphate + NADP(+) = dihydroxyacetone phosphate + NADPH + H(+)
- GldA, Glycerol dehydrogenase (COG0371; EC 1.1.1.6): Pcatena_RS06220 (WP_126422623.1, 363 aa), Pcatena_RS06340 (WP_126422657.1, 364 aa), Pcatena_RS06440 (WP_126422691.1, 396 aa)
  glycerol + NAD(+) = dihydroxyacetone + NADH + H(+)
- Dxr, 1-deoxy-D-xylulose 5-phosphate reductoisomerase (COG0743; EC 1.1.1.267): Pcatena_RS04155 (WP_232619821.1, 398 aa)
  2-C-methyl-D-erythritol 4-phosphate + NADP(+) = 1-deoxy-D-xylulose 5-phosphate + NADPH + H(+)
- IspA, Geranylgeranyl pyrophosphate synthase (COG0142; EC 2.5.1.10): Pcatena_RS06710 (WP_126422797.1, 349 aa)
  isopentenyl diphosphate + (2E)-geranyl diphosphate = (2E,6E)-farnesyl diphosphate + diphosphate
- IspD, 2-C-methyl-D-erythritol 4-phosphate cytidylyltransferase (COG1211; EC 2.7.7.60): Pcatena_RS00875 (WP_126420785.1, 256 aa)
  2-C-methyl-D-erythritol 4-phosphate + CTP + H(+) = 4-CDP-2-C-methyl-D-erythritol + diphosphate
- IspE, 4-diphosphocytidyl-2-C-methyl-D-erythritol 2-phosphate synthase (COG1947; EC 2.7.1.148): Pcatena_RS06790 (WP_126422826.1, 294 aa)
  4-CDP-2-C-methyl-D-erythritol + ATP = 4-CDP-2-C-methyl-D-erythritol 2-phosphate + ADP + H(+)
- IspF, 2-C-methyl-D-erythritol 2,4-cyclodiphosphate synthase (COG0245; EC 4.6.1.12): Pcatena_RS00880 (WP_126420787.1, 159 aa)
  4-CDP-2-C-methyl-D-erythritol 2-phosphate = 2-C-methyl-D-erythritol 2,4-cyclic diphosphate + CMP
- IspG, 4-hydroxy-3-methylbut-2-enyl diphosphate synthase IspG/GcpE (COG0821; EC 1.17.7.1;EC 1.17.7.3): Pcatena_RS04145 (WP_126421882.1, 364 aa)
  (2E)-4-hydroxy-3-methylbut-2-enyl diphosphate + 2 oxidized [2Fe-2S]-[ferredoxin] + H2O = 2-C-methyl-D-erythritol 2,4-cyclic diphosphate + 2 reduced [2Fe-2S]-[ferredoxin] + H(+); (2E)-4-hydroxy-3-methylbut-2-enyl diphosphate + oxidized [flavodoxin] + H2O + 2 H(+) = 2-C-methyl-D-erythritol 2,4-cyclic diphosphate + reduced [flavodoxin]
- IspH, 4-Hydroxy-3-methylbut-2-enyl diphosphate reductase IspH (COG0761; EC 1.17.7.4): Pcatena_RS04050 (WP_126421855.1, 282 aa)
  (1) isopentenyl diphosphate + 2 oxidized [2Fe-2S]-[ferredoxin] + H2O = (2E)-4-hydroxy-3-methylbut-2-enyl diphosphate + 2 reduced [2Fe-2S]-[ferredoxin] + 2 H(+). (2) dimethylallyl diphosphate + 2 oxidized [2Fe-2S]-[ferredoxin] + H2O = (2E)-4-hydroxy-3-methylbut-2-enyl diphosphate + 2 reduced [2Fe-2S]-[ferredoxin] + 2 H(+)
Not found in this genome: GlpA (COG0578), DAK1 (COG2376), PksG (COG3425), HMG1 (COG1257), ERG12 (COG1577), ERG8 (COG3890), MVD1 (COG3407), Idi (COG1443), LldD (COG1304)
